Organism: Streptomyces klenkii. Proteins placed by automatic annotation (unreviewed entries).

Sub-pathway: cob(II)yrinate a,c-diamide from precorrin-2 (aerobic route)
Step 9 of 10: hydrogenobyrinic acid a,c-diamide synthase (glutamine-hydrolyzing) (EC 6.3.5.9). Genes: cobB (D7231_07055, A0A3B0BQW4)
  hydrogenobyrinate + 2 L-glutamine + 2 ATP + 2 H2O = hydrogenobyrinate a,c-diamide + 2 L-glutamate + 2 ADP + 2 phosphate + 2 H(+) [RHEA:12544]

Sub-pathway: cob(II)yrinate a,c-diamide from sirohydrochlorin (anaerobic route)
Step 6 of 10: cobalt-precorrin-5B (C(1))-methyltransferase (EC 2.1.1.195). Genes: cbiD (D7231_26745, A0A3B0AZA1)
  Co-precorrin-5B + S-adenosyl-L-methionine = Co-precorrin-6A + S-adenosyl-L-homocysteine [RHEA:26285]

Sub-pathway: adenosylcobalamin from cob(II)yrinate a,c-diamide
Step 2 of 7: corrinoid adenosyltransferase (EC 2.5.1.17). Genes: D7231_05360 (A0A3B0BT17)
  2 cob(II)alamin + reduced [electron-transfer flavoprotein] + 2 ATP = 2 adenosylcob(III)alamin + 2 triphosphate + oxidized [electron-transfer flavoprotein] + 3 H(+) [RHEA:28671]
  2 cob(II)yrinate a,c diamide + reduced [electron-transfer flavoprotein] + 2 ATP = 2 adenosylcob(III)yrinate a,c-diamide + 2 triphosphate + oxidized [electron-transfer flavoprotein] + 3 H(+) [RHEA:11528]
Step 5 of 7: adenosylcobinamide-phosphate guanylyltransferase (EC 2.7.7.62); adenosylcobinamide kinase (EC 2.7.1.156). Genes: D7231_08265 (A0A3B0BUQ0)
  adenosylcob(III)inamide phosphate + GTP + H(+) = adenosylcob(III)inamide-GDP + diphosphate [RHEA:22712]
  adenosylcob(III)inamide + ATP = adenosylcob(III)inamide phosphate + ADP + H(+) [RHEA:15769]
  adenosylcob(III)inamide + GTP = adenosylcob(III)inamide phosphate + GDP + H(+) [RHEA:15765]
Step 7 of 7: adenosylcobinamide-GDP ribazoletransferase (EC 2.7.8.26). Genes: cobS (D7231_08325, A0A3B0BSK8)
  alpha-ribazole 5'-phosphate + adenosylcob(III)inamide-GDP = adenosylcob(III)alamin 5'-phosphate + GMP + H(+) [RHEA:23560]
  alpha-ribazole + adenosylcob(III)inamide-GDP = adenosylcob(III)alamin + GMP + H(+) [RHEA:16049]

Not placed at a step:
Other members. Genes: cbiE (D7231_33370, A0A3B0AIX2), D7231_26740 (A0A3B0AXL5), D7231_26730 (A0A3B0AY73), cobM (D7231_26755, A0A3B0AYF3), D7231_26735 (A0A3B0AYJ5), cbiE (D7231_26760, A0A3B0AYP3), cobD (D7231_07035, A0A3B0BS57), cobQ (D7231_07040, A0A3B0BTE4)

Pathway: adenosylcobalamin biosynthesis (cofactor biosynthesis) in Streptomyces klenkii.
